phosphatidylethanolamine biosynthesis II

Organism: Zostera marina
Source: ZmarinaCyc enzyme list, placed on PMN pathways by enzyme name (computationally predicted pathway/genome database)

Identifier: PWY4FS-6
Synonyms: Kennedy pathway
Pathway class: Phosphatidylethanolamine Biosynthesis
Evidence in the reference record: computational

Summary (from the reference record of this pathway):
Phospholipids are the major structural components of biological membranes in plants, animals, and yeasts. In plants, phospholipids predominate extra-chloroplast membranes including the plasma membrane, mitochondria membrane, endoplasmic reticulum, and microsomal membrane, with phosphatidylcholine and phosphatidylethanolamine being the major constituents. Phospholipids are mostly synthesized in the endoplasmic reticulum membrane. Once synthesized, they are transported to other phospholipid containing membranes. There are at least three different pathways contribute to phosphatidylethanolamine biosynthesis, the decarboxylation pathway (phosphatidylserine and phosphatidylethanolamine biosynthesis I), the phosphoethanolamine transfer pathway (depicted here), and the base (head group) exchange reaction (a phosphatidylethanolamine + L-serine <=> a phosphatidylserine + ethanolamine). The phosphoethanolamine transfer pathway (this one) is believed to be the major pathway in phosphatidylserine biosynthesis.

Reaction steps:
1. H+ + L-serine => ethanolamine + CO2 (EC 4.1.1; RXN-5641)
   no enzyme is linked to this step in the database
2. ethanolamine + ATP => H+ + O-phosphoethanolamine + ADP (EC 2.7.1.82; ETHANOLAMINE-KINASE-RXN)
   enzyme: ethanolamine kinase, encoded by Zosma01g31730, Zosma04g03480, Zosma06g08790
3. H+ + O-phosphoethanolamine + CTP => CDP-ethanolamine + diphosphate (EC 2.7.7.14; 2.7.7.14-RXN)
   enzyme: ethanolamine-phosphate cytidylyltransferase, encoded by Zosma01g32760, Zosma04g25050
4. a 1,2-diacyl-sn-glycerol + CDP-ethanolamine => a phosphatidylethanolamine + CMP + H+ (EC 2.7.8.1; ETHANOLAMINEPHOSPHOTRANSFERASE-RXN)
   enzyme: 1,2-diacyl-sn-glycerol ethanolaminephosphotransferase, encoded by Zosma06g13080

Genes (6): Zosma01g31730, Zosma04g03480, Zosma06g08790, Zosma01g32760, Zosma04g25050, Zosma06g13080
